D-alanine biosynthesis in Pseudomonas agarici

Class: Amino-acid biosynthesis. Proteins placed by automatic annotation (unreviewed entries).

Sub-pathway: D-alanine from L-alanine
Step 1 of 1: alanine racemase (EC 5.1.1.1). Genes: alr (AWM79_02475, A0A0X1T7Z9)
  L-alanine = D-alanine [RHEA:20249]
